Organism: Mionectes macconnelli. Proteins placed by automatic annotation (unreviewed entries).

Sub-pathway: acetoacetate from (S)-3-hydroxy-3-methylglutaryl-CoA
Step 1 of 1: hydroxymethylglutaryl-CoA lyase (EC 4.1.3.4). Genes: Hmgcl (MIOMAC_R06203, A0A7K5K522), Hmgcll1 (MIOMAC_R07149, A0A7K5KE46)
  (3S)-3-hydroxy-3-methylglutaryl-CoA = acetoacetate + acetyl-CoA [RHEA:24404]

Pathway: (S)-3-hydroxy-3-methylglutaryl-CoA degradation (metabolic intermediate metabolism) in Mionectes macconnelli.
